L-arginine degradation via ADI pathway in Glycomyces sambucus

Class: Amino-acid degradation. Proteins placed by automatic annotation (unreviewed entries).

Sub-pathway: carbamoyl phosphate from L-arginine
Step 1 of 2: arginine deiminase (EC 3.5.3.6). Genes: arcA (SAMN05216298_4719, A0A1G9LY83), arcA (SAMN05216298_4807, A0A1G9M3H4)
  L-arginine + H2O = L-citrulline + NH4(+) [RHEA:19597]
